A KEGG organism pathway
Organism: Agrilutibacter terrestris (Prokaryotes > Bacteria > other Gammaproteobacteria > Agrilutibacter)
Projected from a reference pathway through KEGG orthologs, so not all of it need apply to this organism.

Reactions:
* 3-Hydroxy-3-(4-methylpent-3-en-1-yl)glutaryl-CoA => 7-Methyl-3-oxo-6-octenoyl-CoA. 3-Hydroxy-3-(4-methylpent-3-en-1-yl)glutaryl-CoA <=> 7-Methyl-3-oxo-6-octenoyl-CoA + Acetate (R08090, EC 4.1.3.4). Catalysed by hydroxymethylglutaryl-CoA lyase: H8B22_13630.
* 7-Methyl-3-oxo-6-octenoyl-CoA => 5-Methylhex-4-enoyl-CoA. 7-Methyl-3-oxo-6-octenoyl-CoA + CoA <=> 5-Methylhex-4-enoyl-CoA + Acetyl-CoA (R08091, EC 2.3.1.16). Catalysed by acetyl-CoA acyltransferase: H8B22_14510.
* (2E)-5-Methylhexa-2,4-dienoyl-CoA => 3-Hydroxy-5-methylhex-4-enoyl-CoA. (2E)-5-Methylhexa-2,4-dienoyl-CoA + H2O <=> 3-Hydroxy-5-methylhex-4-enoyl-CoA (R08093, EC 4.2.1.17). Catalysed by 3-hydroxyacyl-CoA dehydrogenase / enoyl-CoA hydratase / 3-hydroxybutyryl-CoA epimerase: H8B22_01820.
* 3-Hydroxy-5-methylhex-4-enoyl-CoA => 5-Methyl-3-oxo-4-hexenoyl-CoA. 3-Hydroxy-5-methylhex-4-enoyl-CoA + NAD+ <=> 5-Methyl-3-oxo-4-hexenoyl-CoA + NADH + H+ (R08094, EC 1.1.1.35). Catalysed by 3-hydroxyacyl-CoA dehydrogenase / enoyl-CoA hydratase / 3-hydroxybutyryl-CoA epimerase: H8B22_01820.
* 5-Methyl-3-oxo-4-hexenoyl-CoA => 3-Methylcrotonyl-CoA. 5-Methyl-3-oxo-4-hexenoyl-CoA + CoA <=> 3-Methylcrotonyl-CoA + Acetyl-CoA (R08095, EC 2.3.1.16). Catalysed by acetyl-CoA acyltransferase: H8B22_14510.
* cis-2-Methyl-5-isopropylhexa-2,5-dienoyl-CoA => 3-Hydroxy-2,6-dimethyl-5-methylene-heptanoyl-CoA. cis-2-Methyl-5-isopropylhexa-2,5-dienoyl-CoA + H2O <=> 3-Hydroxy-2,6-dimethyl-5-methylene-heptanoyl-CoA (R06411, EC 4.2.1.17). Catalysed by 3-hydroxyacyl-CoA dehydrogenase / enoyl-CoA hydratase / 3-hydroxybutyryl-CoA epimerase: H8B22_01820.
* trans-2-Methyl-5-isopropylhexa-2,5-dienoyl-CoA => 3-Hydroxy-2,6-dimethyl-5-methylene-heptanoyl-CoA. trans-2-Methyl-5-isopropylhexa-2,5-dienoyl-CoA + H2O <=> 3-Hydroxy-2,6-dimethyl-5-methylene-heptanoyl-CoA (R06412, EC 4.2.1.17). Catalysed by 3-hydroxyacyl-CoA dehydrogenase / enoyl-CoA hydratase / 3-hydroxybutyryl-CoA epimerase: H8B22_01820.
* Links (R)-(+)-Citronellal and Citronellate. (R)-(+)-Citronellal + NAD+ + H2O <=> Citronellate + NADH + H+ (R08087, EC 1.2.1.-). Catalysed by citronellol/citronellal dehydrogenase: H8B22_04720.
* Links (S)-(-)-Citronellal and Citronellate. (S)-(-)-Citronellal + NAD+ + H2O <=> Citronellate + NADH + H+ (R08096, EC 1.2.1.-). Catalysed by citronellol/citronellal dehydrogenase: H8B22_04720.
* Links beta-Citronellol and (R)-(+)-Citronellal. beta-Citronellol + NAD+ <=> (R)-(+)-Citronellal + NADH + H+ (R10125, EC 1.1.1.-). Catalysed by citronellol/citronellal dehydrogenase: H8B22_04720.
* Links (-)-Citronellol and (S)-(-)-Citronellal. (-)-Citronellol + NAD+ <=> (S)-(-)-Citronellal + NADH + H+ (R10126, EC 1.1.1.-). Catalysed by citronellol/citronellal dehydrogenase: H8B22_04720.

The pathway described above: Pinene, camphor and geraniol degradation - Agrilutibacter terrestris
KEGG pathway lsx00907
Class: Metabolism > Metabolism of terpenoids and polyketides
